Organism: Triticum turgidum
Source: MapMan bin assignment (PLAZA 5.0)

Assembly platform component TRA1 (2):
TRITD2Av1G040060, TRITD2Bv1G054020

Component ADA1 (8):
TRITD2Av1G156320, TRITD2Av1G271290, TRITD2Bv1G132670, TRITD2Bv1G234630, TRITD4Av1G177970, TRITD4Bv1G026050, TRITD5Av1G037650, TRITD5Bv1G034760

Component SPT20/ADA5 (4):
TRITD1Av1G071980, TRITD1Bv1G081770, TRITD3Av1G000720, TRITD3Bv1G007170

Component HAF/TAF1 (4):
TRITD7Bv1G218530, TRITD7Av1G266090, TRITD7Av1G266070, TRITD7Bv1G218500

Component SPT3/TAF13 (3):
TRITD1Bv1G055970, TRITD1Av1G045420, TRITD5Av1G112760

MapMan bin: RNA biosynthesis > RNA polymerase II-dependent transcription > transcription co-activation > SAGA complex > SPT recruitment module
Identifier: 15.3.4.3.3
Parent bin: RNA biosynthesis > RNA polymerase II-dependent transcription > transcription co-activation > SAGA complex
Child terms with annotated genes: RNA biosynthesis > RNA polymerase II-dependent transcription > transcription co-activation > SAGA complex > SPT recruitment module > assembly platform component TRA1 (2); RNA biosynthesis > RNA polymerase II-dependent transcription > transcription co-activation > SAGA complex > SPT recruitment module > component ADA1 (8); RNA biosynthesis > RNA polymerase II-dependent transcription > transcription co-activation > SAGA complex > SPT recruitment module > component SPT20/ADA5 (4); RNA biosynthesis > RNA polymerase II-dependent transcription > transcription co-activation > SAGA complex > SPT recruitment module > component HAF/TAF1 (4); RNA biosynthesis > RNA polymerase II-dependent transcription > transcription co-activation > SAGA complex > SPT recruitment module > component SPT3/TAF13 (3)
